A KEGG organism pathway
Organism: Salinivibrio costicola (Prokaryotes > Bacteria > other Gammaproteobacteria > Salinivibrio)
Projected from a reference pathway through KEGG orthologs, so not all of it need apply to this organism.

## Reaction sequence 1 (genes listed for only part of it)
Step 1: L-Aspartate => 4-Phospho-L-aspartate. ATP + L-Aspartate <=> ADP + 4-Phospho-L-aspartate (R00480, EC 2.7.2.4). Catalysed by aspartate kinase: HBA18_16500, lysC (HBA18_01555); bifunctional aspartokinase / homoserine dehydrogenase 1: thrA (HBA18_02750); bifunctional aspartokinase / homoserine dehydrogenase 2: HBA18_01025.
Step 2: 4-Phospho-L-aspartate => L-Aspartate 4-semialdehyde. L-Aspartate 4-semialdehyde + Orthophosphate + NADP+ <=> 4-Phospho-L-aspartate + NADPH + H+ (R02291, EC 1.2.1.11). Catalysed by aspartate-semialdehyde dehydrogenase: asd (HBA18_09600), HBA18_10000.
Step 3: L-Aspartate 4-semialdehyde <=> L-Homoserine. L-Homoserine + NAD+ <=> L-Aspartate 4-semialdehyde + NADH + H+ (R01773, EC 1.1.1.3). Catalysed by bifunctional aspartokinase / homoserine dehydrogenase 1: thrA; bifunctional aspartokinase / homoserine dehydrogenase 2: HBA18_01025. Alternatively: L-Homoserine + NADP+ <=> L-Aspartate 4-semialdehyde + NADPH + H+ (R01775, EC 1.1.1.3). Catalysed by bifunctional aspartokinase / homoserine dehydrogenase 1: thrA; bifunctional aspartokinase / homoserine dehydrogenase 2: HBA18_01025.
Step 4: L-Homoserine <=> O-Succinyl-L-homoserine. Succinyl-CoA + L-Homoserine <=> CoA + O-Succinyl-L-homoserine (R01777, EC 2.3.1.46). Catalysed by homoserine O-succinyltransferase/O-acetyltransferase: metA (HBA18_01540).
Step 5: O-Succinyl-L-homoserine => L-Cystathionine. O-Succinyl-L-homoserine + L-Cysteine <=> L-Cystathionine + Succinate (R03260, EC 2.5.1.48). Catalysed by cystathionine gamma-synthase: metB (HBA18_01020).
Step 6: From the product of step 3: L-Homoserine => O-Phospho-L-homoserine. ATP + L-Homoserine <=> ADP + O-Phospho-L-homoserine (R01771, EC 2.7.1.39). Catalysed by homoserine kinase: thrB (HBA18_02755).
Step 7: O-Phospho-L-homoserine => L-Cystathionine. Reaction R13363. No gene is listed for this step.
Step 8: L-Cystathionine => L-Homocysteine. L-Cystathionine + H2O <=> L-Homocysteine + Ammonia + Pyruvate (R01286, EC 4.4.1.13). Catalysed by cysteine-S-conjugate beta-lyase: metC (HBA18_16455).
Step 9: L-Homocysteine => L-Methionine. 5-Methyltetrahydrofolate + L-Homocysteine <=> Tetrahydrofolate + L-Methionine (R00946, EC 2.1.1.13). Catalysed by 5-methyltetrahydrofolate--homocysteine methyltransferase: metH (HBA18_01550). Alternatively: 5-Methyltetrahydropteroyltri-L-glutamate + L-Homocysteine <=> Tetrahydropteroyltri-L-glutamate + L-Methionine (R04405, EC 2.1.1.14). Catalysed by 5-methyltetrahydropteroyltriglutamate--homocysteine methyltransferase: metE (HBA18_11120).

## Reaction sequence 2
Step 1: L-Serine <=> O-Acetyl-L-serine. L-Serine + Acetyl-CoA <=> O-Acetyl-L-serine + CoA (R00586, EC 2.3.1.30). Catalysed by serine O-acetyltransferase: HBA18_08975, HBA18_00830, cysE (HBA18_00900), HBA18_06320.
Step 2: O-Acetyl-L-serine + Hydrogen sulfide => L-Cysteine. O-Acetyl-L-serine + Hydrogen sulfide <=> L-Cysteine + Acetate (R00897, EC 2.5.1.47). Catalysed by cysteine synthase: cysK (HBA18_04020), HBA18_04590.

## Reaction sequence 3 (genes listed for only part of it)
Step 1: L-Methionine => S-Adenosyl-L-methionine. Orthophosphate + Diphosphate + S-Adenosyl-L-methionine <=> ATP + L-Methionine + H2O (R00177, EC 2.5.1.6). Catalysed by S-adenosylmethionine synthetase: metK (HBA18_11430).
Step 2: S-Adenosyl-L-methionine => S-Adenosyl-L-homocysteine. Reaction R10404. No gene is listed for this step.
Step 3: S-Adenosyl-L-homocysteine => S-Ribosyl-L-homocysteine. S-Adenosyl-L-homocysteine + H2O <=> S-Ribosyl-L-homocysteine + Adenine (R00194, EC 3.2.2.9). Catalysed by adenosylhomocysteine nucleosidase: mtnN (HBA18_02700).
Step 4: S-Ribosyl-L-homocysteine => L-Homocysteine. S-Ribosyl-L-homocysteine <=> (S)-4,5-Dihydroxypentane-2,3-dione + L-Homocysteine (R01291, EC 4.4.1.21). Catalysed by S-ribosylhomocysteine lyase: luxS (HBA18_03110).
Step 5: L-Homocysteine => L-Cystathionine. Reaction R10305. No gene is listed for this step.
Step 6: L-Cystathionine <=> L-Cysteine. L-Cystathionine + H2O <=> L-Cysteine + Ammonia + 2-Oxobutanoate (R01001, EC 4.4.1.1). Catalysed by cystathionine gamma-lyase: HBA18_15380.

## Further reactions
* 5'-Methylthioadenosine => 5-Methylthio-D-ribose. 5'-Methylthioadenosine + H2O <=> Adenine + 5-Methylthio-D-ribose (R01401, EC 3.2.2.9). Catalysed by adenosylhomocysteine nucleosidase: mtnN.
* 5'-Methylthioadenosine => S-Methyl-5-thio-D-ribose 1-phosphate. 5'-Methylthioadenosine + Orthophosphate <=> Adenine + S-Methyl-5-thio-D-ribose 1-phosphate (R01402, EC 2.4.2.28). Catalysed by purine-nucleoside/S-methyl-5'-thioadenosine phosphorylase / adenosine deaminase: pgeF (HBA18_01495).
* 4-Methylthio-2-oxobutanoic acid => L-Methionine. 4-Methylthio-2-oxobutanoic acid + L-Glutamate <=> L-Methionine + 2-Oxoglutarate (R07396, EC 2.6.1.57). Catalysed by aromatic-amino-acid transaminase: HBA18_07925.
* S-Adenosyl-L-methionine => S-Adenosyl-L-homocysteine. S-Adenosyl-L-methionine + DNA cytosine <=> S-Adenosyl-L-homocysteine + 5-Methylcytosine in DNA (R04858, EC 2.1.1.37). Catalysed by DNA (cytosine-5)-methyltransferase 1: dcm (HBA18_16630).
* Methanethiol => L-Methionine. O-Acetyl-L-homoserine + Methanethiol <=> L-Methionine + Acetate (R00651, EC 2.5.1.49). Catalysed by O-acetylhomoserine (thiol)-lyase: HBA18_01040.
* L-Homoserine => O-Acetyl-L-homoserine. Acetyl-CoA + L-Homoserine <=> CoA + O-Acetyl-L-homoserine (R01776, EC 2.3.1.31). Catalysed by homoserine O-succinyltransferase/O-acetyltransferase: metA.
* O-Acetyl-L-homoserine => L-Homocysteine. O-Acetyl-L-homoserine + Hydrogen sulfide <=> L-Homocysteine + Acetate (R01287, EC 2.5.1.49). Catalysed by O-acetylhomoserine (thiol)-lyase: HBA18_01040.
* O-Acetyl-L-homoserine => L-Homocysteine. O-Acetyl-L-homoserine + Thiosulfate + Thioredoxin + H+ <=> L-Homocysteine + Sulfite + Thioredoxin disulfide + Acetate (R02026). Catalysed by cystathionine gamma-synthase: metB; O-acetylhomoserine (thiol)-lyase: HBA18_01040.
* O-Acetyl-L-homoserine => L-Cystathionine. O-Acetyl-L-homoserine + L-Cysteine <=> L-Cystathionine + Acetate (R03217, EC 2.5.1.48). Catalysed by cystathionine gamma-synthase: metB.
* O-Succinyl-L-homoserine => 2-Oxobutanoate. O-Succinyl-L-homoserine + H2O <=> 2-Oxobutanoate + Succinate + Ammonia (R00999, EC 2.5.1.48). Catalysed by cystathionine gamma-synthase: metB.
* 2-Oxobutanoate <=> (S)-2-Aminobutanoate. (S)-2-Aminobutanoate + 2-Oxoglutarate <=> 2-Oxobutanoate + L-Glutamate (R10991, EC 2.6.1.42). Catalysed by branched-chain amino acid aminotransferase: ilvE (HBA18_13295).
* (S)-2-Aminobutanoate => gamma-L-Glutamyl-L-2-aminobutyrate. ATP + L-Glutamate + (S)-2-Aminobutanoate <=> ADP + Orthophosphate + gamma-L-Glutamyl-L-2-aminobutyrate (R10993, EC 6.3.2.2). Catalysed by glutamate---cysteine ligase: HBA18_03100.
* gamma-L-Glutamyl-L-2-aminobutyrate => Ophthalmate. ATP + gamma-L-Glutamyl-L-2-aminobutyrate + Glycine <=> ADP + Orthophosphate + Ophthalmate (R10994, EC 6.3.2.3). Catalysed by glutathione synthase: gshB (HBA18_11445).
* O-Succinyl-L-homoserine => L-Homocysteine. O-Succinyl-L-homoserine + Hydrogen sulfide <=> L-Homocysteine + Succinate (R01288, EC 2.5.1.48). Catalysed by cystathionine gamma-synthase: metB.
* L-Cysteine <=> Pyruvate. L-Cysteine + H2O <=> Hydrogen sulfide + Pyruvate + Ammonia (R00782, EC 4.4.1.1, 4.4.1.13). Catalysed by cystathionine gamma-lyase: HBA18_15380; cysteine-S-conjugate beta-lyase: metC.
* 3-Sulfino-L-alanine => 3-Sulfinylpyruvate. 3-Sulfino-L-alanine + 2-Oxoglutarate <=> 3-Sulfinylpyruvate + L-Glutamate (R02619, EC 2.6.1.1). Catalysed by aspartate aminotransferase: HBA18_13925.
* Mercaptopyruvate => Pyruvate. Mercaptopyruvate + Thioredoxin <=> Hydrogen sulfide + Pyruvate + Thioredoxin disulfide (R03105, EC 2.8.1.2). Catalysed by thiosulfate/3-mercaptopyruvate sulfurtransferase: HBA18_16415.
* L-Cysteine <=> Mercaptopyruvate. L-Cysteine + 2-Oxoglutarate <=> Mercaptopyruvate + Glutamate (R00896, EC 2.6.1.1). Catalysed by aspartate aminotransferase: HBA18_13925.
* L-Cysteate <=> 3-Sulfopyruvate. L-Cysteate + 2-Oxoglutarate <=> 3-Sulfopyruvate + L-Glutamate (R02433, EC 2.6.1.1). Catalysed by aspartate aminotransferase: HBA18_13925.
* L-Cysteine <=> D-Cysteine (R00903, EC 5.1.1.10). Catalysed by amino-acid racemase: alr (HBA18_12065).
* L-Cystine => Thiocysteine. L-Cystine + H2O <=> Pyruvate + Ammonia + Thiocysteine (R02408, EC 4.4.1.1, 4.4.1.13). Catalysed by cystathionine gamma-lyase: HBA18_15380; cysteine-S-conjugate beta-lyase: metC.
* L-Serine => Dehydroalanine. L-Serine <=> Dehydroalanine + H2O (R00590, EC 4.3.1.17). Catalysed by L-serine dehydratase: HBA18_15055, HBA18_07705.
* O-Phospho-L-serine <=> 3-Phosphonooxypyruvate. O-Phospho-L-serine + 2-Oxoglutarate <=> 3-Phosphonooxypyruvate + L-Glutamate (R04173, EC 2.6.1.52). Catalysed by phosphoserine aminotransferase: serC (HBA18_05295).
* 3-Phosphonooxypyruvate <=> 3-Phospho-D-glycerate. 3-Phospho-D-glycerate + NAD+ <=> 3-Phosphonooxypyruvate + NADH + H+ (R01513, EC 1.1.1.95). Catalysed by D-3-phosphoglycerate dehydrogenase / 2-oxoglutarate reductase: serA (HBA18_02790), HBA18_05495.
* O-Phospho-L-serine => L-Cysteine. O-Phospho-L-serine + Hydrogen sulfide <=> L-Cysteine + Orthophosphate (R07274, EC 2.5.1.47). Catalysed by cysteine synthase: cysK, HBA18_04590.
* O-Acetyl-L-serine => S-Sulfo-L-cysteine. O-Acetyl-L-serine + Thiosulfate <=> S-Sulfo-L-cysteine + Acetate (R03132, EC 2.5.1.144). Catalysed by S-sulfo-L-cysteine synthase (O-acetyl-L-serine-dependent): cysM (HBA18_14555).
* L-Methionine S-oxide => L-Methionine. L-Methionine + Thioredoxin disulfide + H2O <=> L-Methionine S-oxide + Thioredoxin (R02025, EC 1.8.4.14). Catalysed by L-methionine (R)-S-oxide reductase: HBA18_07030.
* (2R)-3-Sulfolactate <=> 3-Sulfopyruvate. (2R)-3-Sulfolactate + NAD+ <=> 3-Sulfopyruvate + NADH + H+ (R07136, EC 1.1.1.37). Catalysed by malate dehydrogenase: mdh (HBA18_11915).

Name of this pathway: Cysteine and methionine metabolism - Salinivibrio costicola
KEGG pathway scot00270
Class: Metabolism > Amino acid metabolism

Cysteine and methionine are sulfur-containing amino acids. Cysteine is synthesized from serine through different pathways in different organism groups. In bacteria and plants, cysteine is converted from serine (via acetylserine) by transfer of hydrogen sulfide. In animals, methionine-derived homocysteine is used as sulfur source and its condensation product with serine (cystathionine) is converted to cysteine. Cysteine is metabolized to pyruvate in multiple routes. Methionine is an essential amino acid, which animals cannot synthesize. In bacteria and plants, methionine is synthesized from aspartate. S-Adenosylmethionine (SAM), synthesized from methionine and ATP, is a methyl group donor in many important transfer reactions including DNA methylation for regulation of gene expression. SAM may also be used to regenerate methionine in the methionine salvage pathway.

## Modules complete in this genome
* Cysteine biosynthesis, serine => cysteine (M00021)
* Methionine biosynthesis, aspartate => homoserine => methionine (M00017)
